AGORA2 Neisseria sicca VK64: Valine, leucine, and isoleucine metabolism
Organism: Neisseria sicca VK64
23 reactions and 12 genes.
Reactions are grouped by the subsystem they have in other AGORA2 strains.

1. (R)-2,3-Dihydroxy-3-methylpentanoate:NADP+ oxidoreductase (23DHMPO), EC 1.1.1.86
   (R)-2,3-Dihydroxy-3-methylpentanoate + NADP+ ⇌ (R)-3-Hydroxy-3-methyl-2-oxopentanoate + H+ + NADPH  (cytoplasm)
   Genes: HMPREF1051_RS06640
   MetaNetX MNXR83171

2. (S)-2-Aceto-2-hydroxybutanoate isomerase (2AHBUTI), EC 1.1.1.86, 5.4.99.3
   (S)-2-Aceto-2-hydroxybutanoate ⇌ (R)-3-Hydroxy-3-methyl-2-oxopentanoate  (cytoplasm)
   Genes: HMPREF1051_RS06640
   MetaNetX MNXR76597

3. acyl-CoA dehydrogenase (Isobutiryl-CoA) (ACOADH2), EC 1.3.8.1
   2 isobutyryl-CoA(4-) + O2 → 2 2-Methylprop-2-enoyl-CoA + 2 H2O  (cytoplasm)
   Genes: HMPREF1051_RS03700
   MetaNetX MNXR428

4. dihydroxy-acid dehydratase (2,3-dihydroxy-3-methylbutanoate) (DHAD1), EC 4.2.1.9
   (R)-2,3-Dihydroxy-3-methylbutanoate → 3-methyl-2-oxobutanoate + H2O  (cytoplasm)
   Genes: HMPREF1051_RS08155
   MetaNetX MNXR68691

5. 3-methyl-2-oxobutanoate synthase (3MOBS), EC 2.3.3.13, 4.1.3.12
   3-Carboxy-3-hydroxy-4-methylpentanoate + CoA + H+ ⇌ 3-methyl-2-oxobutanoate + Acetyl-CoA + H2O  (cytoplasm)
   Genes: HMPREF1051_RS02705
   MetaNetX MNXR3135

6. Valine Transaminase (VALTA), EC 2.6.1.42, 2.6.1.6
   2-Oxoglutarate + L-valine ⇌ 3-methyl-2-oxobutanoate + L-glutamate  (cytoplasm)
   Genes: HMPREF1051_RS06115
   KEGG R01214; MetaNetX MNXR96230

7. Valine-pyruvate aminotransferase, reversible (VPAMTr), EC 2.6.1.66
   Pyruvate + L-valine ⇌ 3-methyl-2-oxobutanoate + L-alanine  (cytoplasm)
   Genes: HMPREF1051_RS07850
   MetaNetX MNXR5342

8. Isoleucine Transaminase (ILETA), EC 2.6.1.42
   2-Oxoglutarate + L-isoleucine ⇌ 3-methyl-2-oxopentanoate + L-glutamate  (cytoplasm)
   Genes: HMPREF1051_RS06115
   Rhea 24804; KEGG R02199; MetaNetX MNXR96228

9. 2-oxoisovalerate dehydrogenase (acylating; 3-methyl-2-oxopentanoate) (OIVD3), EC 1.2.1.25
   3-methyl-2-oxopentanoate + CoA + NAD+ → 2-methylbutanoyl-CoA(4-) + CO2 + NADH  (cytoplasm)
   MetaNetX MNXR79602

10. (S)-2-methylbutanoyl-CoA:oxygen 2,3-oxidoreductase (ACOAD20), EC 1.3.8.1
   2 2-methylbutanoyl-CoA(4-) + O2 → 2 2-methylcrotonoyl-CoA(4-) + 2 H2O  (cytoplasm)
   Genes: HMPREF1051_RS03700
   MetaNetX MNXR79601

11. Leucine Transaminase (LEUTA), EC 2.6.1.42, 2.6.1.6, 2.6.1.67
   2-Oxoglutarate + L-leucine ⇌ 4-methyl-2-oxopentanoate + L-glutamate  (cytoplasm)
   Genes: HMPREF1051_RS06115
   Rhea 18324; KEGG R01090; MetaNetX MNXR96229

12. 2-oxoisovalerate dehydrogenase (acylating; 4-methyl-2-oxopentaoate) (OIVD1r), EC 1.2.1.25
   4-methyl-2-oxopentanoate + CoA + NAD+ ⇌ CO2 + Isovaleryl-CoA + NADH  (cytoplasm)
   MetaNetX MNXR3955

13. Dihydroxy-acid dehydratase (2,3-dihydroxy-3-methylpentanoate) (DHAD2), EC 4.2.1.9
   (R)-2,3-Dihydroxy-3-methylpentanoate → 3-methyl-2-oxopentanoate + H2O  (cytoplasm)
   Genes: HMPREF1051_RS08155
   MetaNetX MNXR79704

14. 3-isopropylmalate dehydrogenase (EC 1.1.1.85) (IPMDr)
   3-Carboxy-2-hydroxy-4-methylpentanoate + NAD+ ⇌ 3-Carboxy-4-methyl-2-oxopentanoate + H+ + NADH  (cytoplasm)
   Genes: HMPREF1051_RS05310
   MetaNetX MNXR3132

15. 3-isopropylmalate dehydratase (IPPMIa), EC 4.2.1.33
   3-Carboxy-2-hydroxy-4-methylpentanoate ⇌ 2-Isopropylmaleate + H2O  (cytoplasm)
   Genes: HMPREF1051_RS05325 or HMPREF1051_RS05340 or (HMPREF1051_RS05325 and HMPREF1051_RS05340)
   MetaNetX MNXR3134

16. 2-isopropylmalate hydratase (IPPMIb), EC 4.2.1.33
   2-Isopropylmaleate + H2O ⇌ 3-Carboxy-3-hydroxy-4-methylpentanoate  (cytoplasm)
   Genes: HMPREF1051_RS05325 or HMPREF1051_RS05340 or (HMPREF1051_RS05325 and HMPREF1051_RS05340)
   MetaNetX MNXR3133

17. ketol-acid reductoisomerase (2,3-dihydroxy-3-methylbutanoate) (KARA1), EC 1.1.1.86
   (R)-2,3-Dihydroxy-3-methylbutanoate + NADP+ ⇌ (S)-2-Acetolactate + H+ + NADPH  (cytoplasm)
   Genes: HMPREF1051_RS06640
   MetaNetX MNXR69294

18. 2-Acetolactate pyruvate-lyase (carboxylating) (ACLS_b), EC 2.2.1.6
   (S)-2-Acetolactate + Thiamine diphosphate ⇌ Hydroxy ethyl Thiamin diphosphate + Pyruvate  (cytoplasm)
   Genes: HMPREF1051_RS06630 and HMPREF1051_RS06625
   MetaNetX MNXR70454

19. (S)-2-Aceto-2-hydroxybutanoate pyruvate-lyase (carboxylating) (ACHBPL), EC 2.2.1.6
   2-Oxobutanoate + Hydroxy ethyl Thiamin diphosphate ⇌ (S)-2-Aceto-2-hydroxybutanoate + Thiamine diphosphate  (cytoplasm)
   Genes: HMPREF1051_RS06630 and HMPREF1051_RS06625
   MetaNetX MNXR79679

20. pyruvatethiamin diphosphate acetaldehydetransferase (ACLS_a), EC 2.2.1.6
   H+ + Pyruvate + Thiamine diphosphate → CO2 + Hydroxy ethyl Thiamin diphosphate  (cytoplasm)
   Genes: (HMPREF1051_RS06625 and HMPREF1051_RS06630) or HMPREF1051_RS09670
   MetaNetX MNXR73600

21. Lipoamide synthase (LPAMS), EC 1.2.4.1
   S-Acetyldihydrolipoamide + Thiamine diphosphate → Hydroxy ethyl Thiamin diphosphate + lipoamide  (cytoplasm)
   Genes: HMPREF1051_RS09670
   MetaNetX MNXR79609

22. (S)-2-Acetolactate isomerase (ALACI), EC 5.4.99.3, 1.1.1.86
   (S)-2-Acetolactate ⇌ 2-Oxo-3-hydroxyisovalerate  (cytoplasm)
   Genes: HMPREF1051_RS06640
   MetaNetX MNXR74397

23. ketol-acid reductoisomerase (2,3-dihydroxy-3-methylbutanoate) (KARA3), EC 1.1.1.86
   (R)-2,3-Dihydroxy-3-methylbutanoate + NADP+ ⇌ 2-Oxo-3-hydroxyisovalerate + H+ + NADPH  (cytoplasm)
   Genes: HMPREF1051_RS06640
   MetaNetX MNXR74267

Genes: HMPREF1051_RS06640, HMPREF1051_RS02705, HMPREF1051_RS06630, HMPREF1051_RS06625, HMPREF1051_RS09670, HMPREF1051_RS03700, HMPREF1051_RS08155, HMPREF1051_RS06115, HMPREF1051_RS05310, HMPREF1051_RS05325, HMPREF1051_RS05340, HMPREF1051_RS07850